Organism: Triticum turgidum
Source: MapMan bin assignment (PLAZA 5.0)

Genes assigned to this bin (2):
- TRITD6Av1G226150
- TRITD6Bv1G226050

MapMan bin: Multi-process regulation > RAM (Regulation of Ace2 and Morphogenesis) signalling > scaffold component (FRY)
Identifier: 27.12.5
Parent bin: Multi-process regulation > RAM (Regulation of Ace2 and Morphogenesis) signalling
